Chlorocyclohexane and chlorobenzene degradation in unclassified Ruminococcaceae (metagenomic species pangenome msp_1997)
Subsystem of Gut microbiome atlas model msp_1997, a genome-scale metabolic model of unclassified Ruminococcaceae (metagenomic species pangenome msp_1997). It holds 5 reactions.
The model file names no subsystems; reactions are grouped by the subsystem or pathway that their identifiers have in BiGG, VMH, KEGG or MetaCyc, so a group may be only a fragment of its pathway.

- H2O + Chloroacetic acid <-> H+ + Cl- + Glycolate in the cytosol. Chloroacetic acid halidohydrolase (EC 3.8.1.2, 3.8.1.3), no gene assigned.
- H2O + 1,3,4,6-Tetrachloro-1,4-cyclohexadiene <-> H+ + Cl- + 2,4,5-Trichloro-2,5-cyclohexadiene-1-ol in the cytosol. 1,3,4,6-Tetrachloro-1,4-cyclohexadiene chlorohydrolase (EC 3.8.1.5), no gene assigned.
- H2O + 2,4,5-Trichloro-2,5-cyclohexadiene-1-ol <-> H+ + Cl- + 2,5-Dichloro-2,5-cyclohexadiene-1,4-diol in the cytosol. rxn03671 (EC 3.8.1.5), no gene assigned.
- H2O + beta-BHC <-> H+ + Cl- + beta-2,3,4,5,6-Pentachlorocyclohexanol in the cytosol. beta-hexachlorocyclohexane halidohydrolase (EC 3.8.1.5), no gene assigned.
- H2O + beta-2,3,4,5,6-Pentachlorocyclohexanol <-> H+ + Cl- + beta-2,3,5,6-Tetrachloro-1,4-cyclohexanediol in the cytosol. beta-2,3,4,5,6-Pentachlorocyclohexanol halidohydrolase (EC 3.8.1.5), no gene assigned.